CDP-diacylglycerol biosynthesis in Furfurilactobacillus rossiae DSM 15814

Class: Phospholipid metabolism. Proteins placed by automatic annotation (unreviewed entries).

Sub-pathway: CDP-diacylglycerol from sn-glycerol 3-phosphate
Step 3 of 3: phosphatidate cytidylyltransferase (EC 2.7.7.41). Genes: FD35_GL000119 (A0A0R1RVX2)
  a 1,2-diacyl-sn-glycero-3-phosphate + CTP + H(+) = a CDP-1,2-diacyl-sn-glycerol + diphosphate [RHEA:16229]
